Gut microbiome atlas model msp_0841: Sulfur metabolism
Organism: unclassified Oscillibacter (metagenomic species pangenome msp_0841)
3 reactions.
The model file names no subsystems; reactions are grouped by the subsystem or pathway that their identifiers have in BiGG, VMH, KEGG or MetaCyc, so a group may be only a fragment of its pathway.

- H2O + 3-phosphoadenylylsulfate => Phosphate + H+ + APS in the cytosol. 3'-Phospho-5'-adenylyl sulfate 3'(2')-phosphohydrolase (EC 3.1.3.7), no gene assigned.
- H2O + O2 + S => H+ + Sulfite in the cytosol. Sulfur:oxygen oxidoreductase (EC 1.13.11.18), no gene assigned.
- H2O + O2 + Sulfite => H2O2 + Sulfate + H+ in the cytosol. Sulfite:oxygen oxidoreductase (EC 1.8.3.1), no gene assigned.